Organism: Halopiger xanaduensis SH-6, genome GCF_000217715.1 (Euryarchaeota); 7 of 12 orthologous groups of one pathway present.

- MenF, Isochorismate synthase (COG1169; EC 5.4.4.2): HALXA_RS12800 (WP_013880802.1, 489 aa)
  chorismate = isochorismate
- MenD, 2-succinyl-5-enolpyruvyl-6-hydroxy-3-cyclohexene-1-carboxylate synthase (COG1165; EC 2.2.1.9): HALXA_RS12795 (WP_013880801.1, 605 aa)
  isochorismate + 2-oxoglutarate + H(+) = 5-enolpyruvoyl-6-hydroxy-2-succinyl-cyclohex-3-ene-1-carboxylate + CO2
- MenH, 2-succinyl-6-hydroxy-2,4-cyclohexadiene-1-carboxylate synthase (COG0596; EC 4.2.99.20): HALXA_RS00555 (WP_013878336.1, 260 aa), HALXA_RS01785 (WP_013878590.1, 265 aa), HALXA_RS03445 (WP_013878917.1, 261 aa), HALXA_RS04175 (WP_013879067.1, 289 aa), HALXA_RS04635 (WP_013879157.1, 285 aa), HALXA_RS06140 (WP_013879447.1, 285 aa), HALXA_RS06330 (WP_013879484.1, 286 aa), HALXA_RS07400 (WP_013879699.1, 265 aa), HALXA_RS10260 (WP_013880282.1, 301 aa), HALXA_RS10685 (WP_013880365.1, 267 aa), HALXA_RS12145 (WP_013880667.1, 265 aa), HALXA_RS12710 (WP_013880783.1, 304 aa), HALXA_RS14685 (WP_013881169.1, 326 aa), HALXA_RS17270 (WP_148263660.1, 284 aa), HALXA_RS18705 (WP_013875829.1, 266 aa)
  5-enolpyruvoyl-6-hydroxy-2-succinyl-cyclohex-3-ene-1-carboxylate = (1R,6R)-6-hydroxy-2-succinyl-cyclohexa-2,4-diene-1-carboxylate + pyruvate
- MenE/FadK, O-succinylbenzoic acid-CoA ligase (COG0318; EC 6.2.1.26): HALXA_RS03440 (WP_245550072.1, 442 aa), HALXA_RS09595 (WP_013880146.1, 550 aa), HALXA_RS12750 (WP_013880792.1, 532 aa), HALXA_RS13540 (WP_013880942.1, 535 aa)
  2-succinylbenzoate + ATP + CoA = 2-succinylbenzoyl-CoA + AMP + diphosphate
- MenB, 1,4-dihydroxy-2-naphthoyl-CoA synthase (COG0447; EC 4.1.3.36): HALXA_RS12775 (WP_013880797.1, 296 aa)
  2-succinylbenzoyl-CoA + H(+) = 1,4-dihydroxy-2-naphthoyl-CoA + H2O
- FadM, 1,4-dihydroxy-2-naphthoyl-CoA hydrolase (COG0824; EC 3.1.2.28): HALXA_RS10680 (WP_013880364.1, 135 aa), HALXA_RS12040 (WP_013880647.1, 133 aa)
  1,4-dihydroxy-2-naphthoyl-CoA + H2O = 1,4-dihydroxy-2-naphthoate + CoA + H(+)
- MenA, 1,4-dihydroxy-2-naphthoate polyprenyltransferase (COG1575; EC 2.5.1.74): HALXA_RS12760 (WP_013880794.1, 311 aa), HALXA_RS17465 (WP_013881729.1, 286 aa)
  an all-trans-polyprenyl diphosphate + 1,4-dihydroxy-2-naphthoate + H(+) = a 2-demethylmenaquinol + CO2 + diphosphate
Not found in this genome: MenC (COG1441), MqnA (COG1427), Add (COG1816), MtnN (COG0775), MqnD (COG2107)

Pathway or system: Menaquinone biosynthesis.
